Ethanolamine degradation in Novispirillum itersonii

Class: Amine and polyamine degradation. Proteins placed by automatic annotation (unreviewed entries).

Member: ethanolamine ammonia-lyase (EC 4.3.1.7). Genes: eutB (FHS48_000570, A0A7W9ZF87), eutC (FHS48_000571, A0A7X0DKR4)
  ethanolamine = acetaldehyde + NH4(+) [RHEA:15313]
